EMBL GEMs Mastigocladopsis repens PCC 10914: Transport
Organism: Mastigocladopsis repens PCC 10914
49 reactions and 40 genes.
The model file names no subsystems; reactions are grouped by the subsystem or pathway that their identifiers have in BiGG, VMH, KEGG or MetaCyc, so a group may be only a fragment of its pathway.

- 4-Hydroxy-L-threonine [extracellular space] ⇌ 4-Hydroxy-L-threonine [periplasm]. 4-hydroxy-L-threonine transport, no gene assigned.
- 4-Aminobenzoate [extracellular space] ⇌ 4-Aminobenzoate [cytosol]. 4 aminobenzoate extracellular to cytosol, no gene assigned.
- ATP [cytosol] + H2O [cytosol] + L-Arabinose [extracellular space] → ADP [cytosol] + L-Arabinose [cytosol] + H+ [cytosol] + Phosphate [cytosol]. L-arabinose transport via ABC system (EC 3.6.3.17), encoded by WP_017314392.1 and WP_017315583.1 and WP_026082373.1.
- L-Arabinose [extracellular space] + H+ [extracellular space] ⇌ L-Arabinose [cytosol] + H+ [cytosol]. L-arabinose transport via proton symport, encoded by WP_017317259.1.
- ATP [cytosol] + H2O [cytosol] + Butanesulfonate [extracellular space] → ADP [cytosol] + H+ [cytosol] + Phosphate [cytosol] + Butanesulfonate [cytosol]. Butanesulfonate transport via ABC system, no gene assigned.
- ATP [cytosol] + Calcium [cytosol] + H2O [cytosol] → ADP [cytosol] + H+ [cytosol] + Phosphate [cytosol] + Calcium [extracellular space]. Calcium efflux  via ABC system (EC 3.6.3, 3.6.3.8), encoded by WP_017315042.1.
- ATP [cytosol] + Cadmium [cytosol] + H2O [cytosol] → ADP [cytosol] + H+ [cytosol] + Phosphate [cytosol] + Cadmium [extracellular space]. Cadmium transport out via ABC system (EC 3.6.3.46), encoded by WP_026082542.1.
- Cadmium [cytosol] + H+ [extracellular space] + Potassium [extracellular space] → H+ [cytosol] + Potassium [cytosol] + Cadmium [extracellular space]. Cadminum transport out via antiport, encoded by WP_017319242.1.
- ATP [cytosol] + H2O [cytosol] + Choline [extracellular space] → ADP [cytosol] + Choline [cytosol] + H+ [cytosol] + Phosphate [cytosol]. Choline transport via ABC system, encoded by (WP_017318667.1 and WP_017318668.1) or (WP_017318666.1 and WP_017318667.1 and WP_017318668.1).
- ATP [cytosol] + Cu2+ [cytosol] + H2O [cytosol] → ADP [cytosol] + H+ [cytosol] + Phosphate [cytosol] + Cu2+ [extracellular space]. Copper export via ATPase (EC 3.6.3.4), encoded by WP_026082542.1.
- Dodecanoate (n-C12:0) [periplasm] + H+ [periplasm] → Dodecanoate (n-C12:0) [cytosol] + H+ [cytosol]. Dodecanoate transport via proton symport, encoded by WP_017317903.1.
- ATP [cytosol] + H2O [cytosol] + Ethanesulfonate [extracellular space] → ADP [cytosol] + H+ [cytosol] + Phosphate [cytosol] + Ethanesulfonate [cytosol]. Ethanesulfonate transport via ABC system, no gene assigned.
- ATP [cytosol] + H2O [cytosol] + 2 Citrate [extracellular space] + Fe3+ [extracellular space] → ADP [cytosol] + 2 Citrate [cytosol] + Fe3+ [cytosol] + H+ [cytosol] + Phosphate [cytosol]. Iron  III  dicitrate transport via ABC system, encoded by WP_017317658.1 and WP_017317659.1 and WP_026082679.1.
- D-Fructose [periplasm] + H+ [periplasm] → D-Fructose [cytosol] + H+ [cytosol]. D-fructose transport in via proton symport (periplasm), encoded by WP_084786344.1.
- D-Galactose [extracellular space] + H+ [extracellular space] → D-Galactose [cytosol] + H+ [cytosol]. D galactose transport in via proton symport, encoded by WP_017317259.1.
- D-Galacturonate [extracellular space] + H+ [extracellular space] ⇌ D-Galacturonate [cytosol] + H+ [cytosol]. D-galacturonate transport via proton symport, reversible, encoded by WP_017314641.1.
- ATP [cytosol] + H2O [cytosol] + D-Glucose [extracellular space] → ADP [cytosol] + D-Glucose [cytosol] + H+ [cytosol] + Phosphate [cytosol]. D-glucose transport via ABC system (EC 3.6.3.17), encoded by WP_017317805.1 and WP_017317806.1 and WP_017317807.1.
- D-Gluconate [extracellular space] + H+ [extracellular space] ⇌ D-Gluconate [cytosol] + H+ [cytosol]. D-gluconate transport via proton symport, reversible, no gene assigned.
- D-Glucuronate [extracellular space] + H+ [extracellular space] ⇌ D-Glucuronate [cytosol] + H+ [cytosol]. D-glucuronate transport via proton symport, reversible, encoded by WP_017314641.1.
- ATP [cytosol] + H2O [cytosol] + Glycine [periplasm] → ADP [cytosol] + Glycine [cytosol] + H+ [cytosol] + Phosphate [cytosol]. Glycine transport via ABC system, encoded by WP_017314656.1 and WP_017315366.1 and WP_017315367.1 and WP_017317076.1 and WP_017318686.1.
- ATP [cytosol] + H2O [cytosol] + Glycine betaine [extracellular space] → ADP [cytosol] + Glycine betaine [cytosol] + H+ [cytosol] + Phosphate [cytosol]. Glycine betaine transport via ABC system, encoded by (WP_017318667.1 and WP_017318668.1) or (WP_017318666.1 and WP_017318667.1 and WP_017318668.1).
- Glycine betaine [extracellular space] + H+ [extracellular space] ⇌ Glycine betaine [cytosol] + H+ [cytosol]. Glycine betaine transport via proton symport, reversible, no gene assigned.
- ATP [cytosol] + H2O [cytosol] + Glycerol 3-phosphate [extracellular space] → ADP [cytosol] + Glycerol 3-phosphate [cytosol] + H+ [cytosol] + Phosphate [cytosol]. Sn-Glycerol 3-phosphate transport via ABC system (EC 3.6.3.20), encoded by WP_017314803.1 and WP_017315709.1 and WP_017318196.1.
- H+ [periplasm] + Hexadecanoate (n-C16:0) [periplasm] → H+ [cytosol] + Hexadecanoate (n-C16:0) [cytosol]. Hexadecanoate transport via proton symport, encoded by WP_071599801.1.
- H+ [extracellular space] + 4-Hydroxyphenylacetate [extracellular space] ⇌ H+ [cytosol] + 4-Hydroxyphenylacetate [cytosol]. Ydroxyphenylacetate transport in via proton symporter, no gene assigned.
- Indole 3 acetaldehyde [cytosol] ⇌ Indole 3 acetaldehyde [extracellular space]. Indoleacetaldehyde transport  extracellular, no gene assigned.
- ATP [cytosol] + H2O [cytosol] + Isethionate [extracellular space] → ADP [cytosol] + H+ [cytosol] + Phosphate [cytosol] + Isethionate [cytosol]. Isethionate transport via ABC system, no gene assigned.
- ATP [cytosol] + H2O [cytosol] + Maltose [extracellular space] → ADP [cytosol] + H+ [cytosol] + Maltose [cytosol] + Phosphate [cytosol]. Maltose transport via ABC system (EC 3.6.3.19), encoded by WP_017317805.1 and WP_017317806.1 and WP_017317807.1.
- ATP [cytosol] + H2O [cytosol] + Maltoheptaose [extracellular space] → ADP [cytosol] + H+ [cytosol] + Maltoheptaose [cytosol] + Phosphate [cytosol]. MALTHPabc, encoded by WP_017317805.1 and WP_017317806.1 and WP_017317807.1.
- Magnesium [extracellular space] → Magnesium [cytosol]. Magnesium transport in/out via permease (no H+), encoded by WP_017316383.1 or WP_026082427.1.
- H+ [periplasm] + Ammonium [periplasm] → H+ [cytosol] + Ammonium [cytosol]. Ammonia ireversible transport (periplasm), encoded by WP_017318235.1.
- H+ [periplasm] + Undecaprenyl diphosphate galactose-rhamnose-mannose-abequose-acetyl [cytosol] → H+ [cytosol] + Undecaprenyl diphosphate galactose-rhamnose-mannose-abequose-acetyl [periplasm]. O-antigen unit (O5) translocase, no gene assigned.
- Undecaprenyl diphosphate galactose-rhamnose-mannose-abequose-acetyl [periplasm] → Undecaprenyl diphosphate galactose-rhamnose-mannose-abequose-acetyl [extracellular space]. O-antigen unit (O5) translocase, no gene assigned.
- ATP [cytosol] + H2O [cytosol] + Phosphate [extracellular space] → ADP [cytosol] + H+ [cytosol] + 2 Phosphate [cytosol]. Phosphate transport via ABC system (EC 3.6.3.27), encoded by WP_017315921.1.
- 3 Sodium [extracellular space] + Phosphate [extracellular space] → 3 Sodium [cytosol] + Phosphate [cytosol]. Phosphate transport in/out via three Na+ symporter, encoded by WP_017317237.1.
- ATP [cytosol] + H2O [cytosol] + L-Proline [extracellular space] → ADP [cytosol] + H+ [cytosol] + Phosphate [cytosol] + L-Proline [cytosol]. L-proline transport via ABC system, encoded by WP_017318667.1 and WP_017318668.1.
- ATP [cytosol] + H2O [cytosol] + D-Ribose [extracellular space] → ADP [cytosol] + H+ [cytosol] + Phosphate [cytosol] + D-Ribose [cytosol]. D-ribose transport via ABC system (EC 3.6.3.17), encoded by WP_017317805.1 and WP_017317806.1 and WP_017317807.1.
- ATP [cytosol] + H2O [cytosol] + L-Serine [periplasm] → ADP [cytosol] + H+ [cytosol] + Phosphate [cytosol] + L-Serine [cytosol]. L-serine transport via ABC system (periplasm), encoded by WP_017314656.1 and WP_017315366.1 and WP_017315367.1 and WP_017317076.1 and WP_017318686.1.
- H+ [extracellular space] + Sulfate [extracellular space] → H+ [cytosol] + Sulfate [cytosol]. Sulfate transport in via proton symport, encoded by WP_033366352.1.
- Sulfur [extracellular space] ⇌ Sulfur [cytosol]. Sulfur diffusion, spontaneous (no gene).
- ATP [cytosol] + H2O [cytosol] + Sulfoacetate [extracellular space] → ADP [cytosol] + H+ [cytosol] + Phosphate [cytosol] + Sulfoacetate [cytosol]. Sulfoacetate transport via ABC system, no gene assigned.
- ATP [cytosol] + H2O [cytosol] + Trehalose [extracellular space] → ADP [cytosol] + H+ [cytosol] + Phosphate [cytosol] + Trehalose [cytosol]. Trehalose  transport via ABC system, encoded by WP_017317805.1 and WP_017317806.1 and WP_017317807.1.
- H+ [periplasm] + Tetradecanoate (n-C14:0) [periplasm] → H+ [cytosol] + Tetradecanoate (n-C14:0) [cytosol]. Tetradecanoate transport via proton symport, encoded by WP_017317903.1.
- H+ [extracellular space] + Urate [extracellular space] ⇌ H+ [cytosol] + Urate [cytosol]. Urate permease, no gene assigned.
- ATP [cytosol] + H2O [cytosol] + D-Xylose [extracellular space] → ADP [cytosol] + H+ [cytosol] + Phosphate [cytosol] + D-Xylose [cytosol]. D-xylose transport via ABC system, encoded by WP_017317805.1 and WP_017317806.1 and WP_017317807.1.
- H+ [extracellular space] + D-Xylose [extracellular space] → H+ [cytosol] + D-Xylose [cytosol]. D-xylose transport in via proton symport, encoded by WP_017317259.1.
- Zinc [cytosol] + H+ [extracellular space] + Potassium [extracellular space] → H+ [cytosol] + Potassium [cytosol] + Zinc [extracellular space]. Zinc transport out via antiport, encoded by WP_017319242.1.
- ATP [cytosol] + H2O [cytosol] + Co2+ [extracellular space] → ADP [cytosol] + Co2+ [cytosol] + H+ [cytosol] + Phosphate [cytosol]. Cobalt transport via ABC system, encoded by (WP_017314555.1 and WP_017314556.1 and WP_017314557.1) or (WP_017315622.1 and WP_017317922.1 and WP_017319095.1).
- Co2+ [cytosol] ⇌ Co2+ [extracellular space]. Cobalt (Co+2) transport via diffusion (extracellular to cytoplasm), encoded by WP_017316383.1.